AGORA2 Weissella cibaria KACC 11862: Aminosugar metabolism
Organism: Weissella cibaria KACC 11862
10 reactions and 9 genes.

1. N-Acetylglucosamine-6-Phosphate Deacetylase, EC 3.5.1.25
   N-acetyl-D-glucosamine 6-phosphate(2-) + H2O → Acetate + D-Glucosamine 6-phosphate  (cytosol)
   Genes: g.28337.CDS.213

2. Glucosamine-6-Phosphate Deaminase, EC 3.5.99.6
   D-Glucosamine 6-phosphate + H2O → D-Fructose 6-phosphate + Ammonium  (cytosol)
   Genes: g.28337.CDS.1036 or g.28337.CDS.1770

3. Glutamine-Fructose-6-Phosphate Transaminase, EC 2.6.1.16
   D-Fructose 6-phosphate + L-glutamine → D-Glucosamine 6-phosphate + L-glutamate  (cytosol)
   Genes: 911104.3.803.peg

4. UDP-N-Acetylglucosamine Diphosphorylase, EC 2.7.7.23
   N-Acetyl-D-glucosamine 1-phosphate + H+ + UTP → Diphosphate + UDP-N-acetyl-alpha-D-glucosamine(2-)  (cytosol)
   Genes: 911104.3.449_5_4.peg

5. UDP-N-acetylglucosamine 2-epimerase, EC 5.1.3.14
   UDP-N-acetyl-alpha-D-glucosamine(2-) ⇌ UDP-N-acetyl-D-mannosamine  (cytosol)
   Genes: g.28337.CDS.1705

6. beta-1,4-N-acetylmannosaminyltransferase, EC 2.4.1.187
   UDP-N-acetyl-D-mannosamine + Undecaprenyl diphospho N-acetyl-glucosamine ⇌ N-Acetyl-beta-D-mannosaminyl-1,4-N-acetyl-D- glucosaminyldiphosphoundecaprenol + H+ + UDP  (cytosol)

7. UDP-N-acetyl-D-glucosamine 2-epimerase (Hydrolysis), EC 3.2.1.183, 5.1.3.14, 5.1.3.7
   H2O + UDP-N-acetyl-alpha-D-glucosamine(2-) ⇌ N-acetyl-D-mannosamine + H+ + UDP  (cytosol)
   Genes: g.28337.CDS.1705

8. UDP-N-Acetylglucosamine 4-Epimerase, EC 5.1.3.7
   UDP-N-acetyl-alpha-D-glucosamine(2-) ⇌ UDP-N-acetyl-D-galactosamine(2-)  (cytosol)
   Genes: g.28337.CDS.844

9. UDP-N-acetylglucosamine 1-carboxyvinyltransferase (EC 2.5.1.7)
   Phosphoenolpyruvate + UDP-N-acetyl-alpha-D-glucosamine(2-) ⇌ phosphate + UDP-N-acetyl-3-O-(1-carboxyvinyl)-D-glucosamine  (cytosol)
   Genes: g.28337.CDS.459

10. UDPgalactopyranose mutase, EC 5.4.99.9
   UDP-D-galactose(2-) → UDP-D-galacto-1,4-furanose  (cytosol)
   Genes: g.28337.CDS.688

Genes: g.28337.CDS.213, g.28337.CDS.1036, g.28337.CDS.1770, 911104.3.803.peg, g.28337.CDS.1705, g.28337.CDS.844, g.28337.CDS.459, 911104.3.449_5_4.peg, g.28337.CDS.688